EMBL GEMs Thermobacillus composti KWC4: Mannan Metabolism
Organism: Thermobacillus composti KWC4
3 reactions and 1 gene.
The model file names no subsystems; reactions are grouped by the subsystem or pathway that their identifiers have in BiGG, VMH, KEGG or MetaCyc, so a group may be only a fragment of its pathway.

1. Mannase
   H2O + Mannotetraose -> D-Mannose + Mannotriose (beta-1,4)  (cytosol)
   Genes: WP_015253434.1

2. Mannase
   H2O + Mannotriose (beta-1,4) -> D-Mannose + Mannobiose (beta-1,4)  (cytosol)
   Genes: WP_015253434.1

3. Mannase
   H2O + Mannobiose (beta-1,4) -> 2 D-Mannose  (cytosol)
   Genes: WP_015253434.1